A KEGG organism pathway
Organism: Chitinophaga caeni (Prokaryotes > Bacteria > Bacteroidota > Chitinophaga)
Derived from the reference map by orthology, which does not show that the pathway is active here.

Genes
  nth (COR50_02905): endonuclease III [K10773; EC 3.2.2.-, 4.2.99.18]
  COR50_20900: uracil-DNA glycosylase [K03648; EC 3.2.2.27]
  COR50_04535: hypothetical protein [K03575; EC 3.2.2.31]
  mutY (COR50_06230): A/G-specific adenine glycosylase [K03575; EC 3.2.2.31]
  COR50_02475: 3-methyladenine DNA glycosylase [K03652; EC 3.2.2.21]
  COR50_02515: DNA repair protein [K01247; EC 3.2.2.21]
  COR50_05695: 3-methyladenine DNA glycosylase [K01247; EC 3.2.2.21]
  COR50_21095: DNA-3-methyladenine glycosylase I [K01246; EC 3.2.2.20]
  xth (COR50_05950): exodeoxyribonuclease III [K01142; EC 3.1.11.2]
  COR50_07090: exonuclease III [K01142; EC 3.1.11.2]
  COR50_05385: DNA polymerase I [K02335; EC 2.7.7.7]
  recJ (COR50_08840): single-stranded-DNA-specific exonuclease RecJ [K07462; EC 3.1.-.-]
  COR50_03280: DNA ligase (NAD(+)) LigA [K01972; EC 6.5.1.2]

The pathway described above: Base excision repair - Chitinophaga caeni
KEGG pathway cbae03410
Class: Genetic Information Processing > Replication and repair
